Carbohydrate metabolism > sucrose metabolism > degradation > hexokinase
Acer truncatum, MapMan bin assignment (PLAZA 5.0)

Identifier: 3.1.4.3
Parent bin: Carbohydrate metabolism > sucrose metabolism > degradation

Genes assigned to this bin (6):
Atru.chr3.1102, Atru.chr7.1470, Atru.chr13.300, Atru.chr1.3542, Atru.chr3.2631, Atru.chr13.301
